Mycolic acid biosynthesis - Seohaeicola sp. tig00000074
KEGG pathway seoh00074
Organism: Seohaeicola sp. tig00000074 (Prokaryotes > Bacteria > Alphaproteobacteria > Seohaeicola)
Projected from a reference pathway through KEGG orthologs, so not all of it need apply to this organism.
Only part of this genome's gene assignments is listed here.
Class: Metabolism > Lipid metabolism

[Reactions]
  Malonyl-CoA + Acyl-carrier protein => Malonyl-[acyl-carrier protein]. Malonyl-CoA + Acyl-carrier protein <=> CoA + Malonyl-[acyl-carrier protein] (R01626, EC 2.3.1.39). Catalysed by [acyl-carrier-protein] S-malonyltransferase: fabD (ACMUJL_02875).
  Apo-[acyl-carrier protein] => Acyl-carrier protein. CoA + Apo-[acyl-carrier protein] <=> Adenosine 3',5'-bisphosphate + Acyl-carrier protein (R01625, EC 2.7.8.7). Catalysed by holo-[acyl-carrier protein] synthase: acpS (ACMUJL_07465).
